Organism: Alkalispirillum mobile. Proteins placed by automatic annotation (unreviewed entries).

Sub-pathway: 2-hydroxy-3-oxobutyl phosphate from D-ribulose 5-phosphate
Step 1 of 1: 3,4-dihydroxy-2-butanone-4-phosphate synthase (EC 4.1.99.12). Genes: ribB (DFR31_1305, A0A498C8F0)
  D-ribulose 5-phosphate = (2S)-2-hydroxy-3-oxobutyl phosphate + formate + H(+) [RHEA:18457]

Sub-pathway: 5-amino-6-(D-ribitylamino)uracil from GTP
Step 2 of 4: diaminohydroxyphosphoribosylaminopyrimidine deaminase (EC 3.5.4.26); 5-amino-6-(5-phosphoribosylamino)uracil reductase (EC 1.1.1.193). Genes: DFR31_1307 (A0A498CGC0)
  2,5-diamino-6-hydroxy-4-(5-phosphoribosylamino)-pyrimidine + H2O + H(+) = 5-amino-6-(5-phospho-D-ribosylamino)uracil + NH4(+) [RHEA:21868]
  5-amino-6-(5-phospho-D-ribitylamino)uracil + NADP(+) = 5-amino-6-(5-phospho-D-ribosylamino)uracil + NADPH + H(+) [RHEA:17845]

Sub-pathway: riboflavin from 2-hydroxy-3-oxobutyl phosphate and 5-amino-6-(D-ribitylamino)uracil
Step 1 of 2: 6,7-dimethyl-8-ribityllumazine synthase (EC 2.5.1.78). Genes: ribH (DFR31_1304, A0A498CGA5)
  (2S)-2-hydroxy-3-oxobutyl phosphate + 5-amino-6-(D-ribitylamino)uracil = 6,7-dimethyl-8-(1-D-ribityl)lumazine + phosphate + 2 H2O + H(+) [RHEA:26152]

Pathway: riboflavin biosynthesis (cofactor biosynthesis) in Alkalispirillum mobile.
